Clusters of the STRING functional association network
Organism: Streptomyces niveus

Mixed, incl. Intramembrane metalloprotease PrsW, and Aldo/keto reductase, conserved site: AQU65252.1, AQU70589.1, dkgA, AQU65254.1, AQU65256.1, AQU65257.1
Mixed, incl. Homoserine kinase activity, and Racemase and epimerase activity, acting on carbohydrates and derivatives: AQU67424.1, AQU67425.1, AQU67426.1, AQU67428.1, AQU67429.1, AQU67430.1, AQU67431.1, AQU67432.1, AQU67433.1, AQU67434.1, AQU67435.1, AQU67437.1, AQU67438.1
Homoserine kinase activity, and Methyltransferase domain: AQU67430.1, AQU67431.1, AQU67432.1, AQU67433.1, AQU67434.1
Mixed, incl. Carbamoyltransferase, and UDP-N-acetylglucosamine 2-epimerase activity: AQU67424.1, AQU67425.1, AQU67426.1, AQU67428.1, AQU67429.1
Mixed, incl. Carbapenem biosynthesis, and RmlD substrate binding domain: AQU65930.1, AQU66887.1, AQU67337.1, AQU67338.1, AQU68758.1, AQU68759.1, proB, AQU68761.1, proA, AQU68763.1, AQU68764.1, AQU68797.1
Mixed, incl. Carbapenem biosynthesis: proB, AQU68761.1, proA, AQU68763.1, AQU68764.1
Mixed, incl. Helix-turn-helix, type 11, and D-inositol-3-phosphate glycosyltransferase activity: AQU71287.1, AQU69413.1, AQU69414.1, AQU69415.1, AQU69416.1, AQU69417.1
Mostly uncharacterized, incl. SseB protein, C-terminal, and Alcohol dehydrogenase GroES-like domain: AQU66422.1, AQU66423.1, AQU66424.1, AQU66427.1, AQU66428.1, AQU66429.1, AQU67997.1, AQU68915.1, AQU68916.1, AQU68917.1, AQU68918.1, AQU68920.1, AQU68921.1, AQU69464.1, AQU69465.1, AQU69466.1, AQU69467.1, AQU69849.1, AQU69850.1, AQU69851.1, AQU69852.1, AQU69977.1, AQU69978.1, AQU70233.1, AQU70234.1, AQU70235.1, AQU70236.1, AQU70237.1
Mostly uncharacterized, incl. SseB protein, C-terminal, and Methyltransferase domain: AQU66422.1, AQU66423.1, AQU66424.1, AQU66427.1, AQU66428.1, AQU66429.1, AQU67997.1, AQU68915.1, AQU68916.1, AQU68917.1, AQU68918.1, AQU68920.1, AQU68921.1, AQU69849.1, AQU69850.1, AQU69851.1, AQU69852.1
Mostly uncharacterized, incl. Methyltransferase domain, and UDP-glucose metabolic process: AQU67997.1, AQU68915.1, AQU68916.1, AQU68917.1, AQU68918.1, AQU68920.1, AQU68921.1, AQU69849.1, AQU69850.1, AQU69851.1, AQU69852.1
Mixed, incl. Methyltransferase domain, and Cationic antimicrobial peptide (CAMP) resistance: AQU68915.1, AQU68916.1, AQU68917.1, AQU68918.1, AQU68920.1, AQU68921.1
50S ribosomal protein L30e-like, and Pseudouridine synthase, RsuA/RluA-like: AQU67584.1, obgE, rsfS, AQU69156.1, AQU69581.1
Mixed, incl. UDP-glucose metabolic process, and Hexapeptide transferase, conserved site: AQU67997.1, AQU69849.1, AQU69850.1, AQU69851.1, AQU69852.1
Mixed, incl. SseB protein, C-terminal, and Thioesterase-like superfamily: AQU66422.1, AQU66423.1, AQU66424.1, AQU66427.1, AQU66428.1, AQU66429.1
Mixed, incl. ATPase, BadF/BadG/BcrA/BcrD type, and NADPH dehydrogenase YqjM-like: AQU69977.1, AQU69978.1, AQU70233.1, AQU70234.1, AQU70235.1, AQU70236.1, AQU70237.1
Mostly uncharacterized, incl. Degradation of aromatic compounds, and FAD binding: AQU64976.1, AQU70537.1, BBN63_00560, AQU64979.1, AQU64980.1, AQU64993.1, AQU65787.1, AQU70682.1, AQU70683.1, AQU65789.1, AQU65790.1, AQU65797.1, AQU65807.1, AQU65808.1, AQU65809.1, AQU66370.1, AQU66465.1, AQU70942.1, AQU67475.1, AQU67476.1, AQU70952.1, BBN63_19930, AQU68181.1, AQU68462.1, AQU68463.1, AQU68464.1, AQU68465.1, AQU71189.1, AQU71198.1, AQU68871.1, AQU68872.1, AQU68898.1, AQU69075.1, AQU69347.1, AQU69348.1, AQU69350.1, AQU69352.1, AQU71277.1, AQU71309.1, AQU69796.1, AQU69797.1, AQU69922.1, AQU69923.1, AQU71357.1, AQU69924.1, AQU70104.1, AQU70108.1, AQU71394.1, AQU70216.1, AQU71407.1
Mixed, incl. Degradation of aromatic compounds, and FAD binding: AQU65787.1, AQU70682.1, AQU70683.1, AQU65789.1, AQU65790.1, AQU65797.1, AQU65809.1, AQU66465.1, BBN63_19930, AQU68181.1, AQU68462.1, AQU68463.1, AQU68464.1, AQU68465.1, AQU71198.1, AQU68871.1, AQU68872.1, AQU68898.1, AQU69347.1, AQU69348.1, AQU69350.1, AQU69352.1, AQU71277.1, AQU71309.1, AQU69796.1, AQU69797.1, AQU69922.1, AQU69923.1, AQU71357.1, AQU69924.1, AQU70104.1, AQU70108.1, AQU71394.1, AQU71407.1
Mixed, incl. Carboxymuconolactone decarboxylase family, and Intramolecular lyase activity: AQU65787.1, AQU70682.1, AQU70683.1, AQU65789.1, AQU65790.1, AQU65809.1, AQU68181.1, AQU71198.1, AQU68871.1, AQU68872.1, AQU69922.1, AQU69923.1, AQU71357.1, AQU69924.1, AQU70104.1, AQU70108.1, AQU71394.1, AQU71407.1
Mixed, incl. Carboxymuconolactone decarboxylase family, and Adenylosuccinate lyase C-terminal: AQU70683.1, AQU68181.1, AQU69922.1, AQU69923.1, AQU71357.1, AQU69924.1, AQU70104.1, AQU70108.1, AQU71394.1, AQU71407.1
Carboxymuconolactone decarboxylase family, and Adenylosuccinate lyase C-terminal: AQU70683.1, AQU68181.1, AQU70108.1, AQU71394.1, AQU71407.1
Mixed, incl. Aromatic prenyltransferase Orf2, and Sesquiterpenoid and triterpenoid biosynthesis: AQU65787.1, AQU70682.1, AQU65789.1, AQU65790.1, AQU65809.1
Mixed, incl. Phenylacetic acid degradation-related domain, and FAD binding domain: AQU65797.1, AQU66465.1, BBN63_19930, AQU68462.1, AQU68463.1, AQU68464.1, AQU68465.1, AQU68898.1, AQU69347.1, AQU69348.1, AQU69350.1, AQU69352.1, AQU71277.1, AQU71309.1, AQU69796.1, AQU69797.1
Mixed, incl. Phenylacetic acid degradation-related domain, and FAD binding domain: AQU65797.1, AQU66465.1, BBN63_19930, AQU68462.1, AQU68463.1, AQU68464.1, AQU68465.1, AQU68898.1, AQU71309.1, AQU69796.1, AQU69797.1
Phenylacetic acid degradation-related domain, and Phenazine biosynthesis: AQU65797.1, AQU66465.1, BBN63_19930, AQU68898.1, AQU71309.1
Mixed, incl. GH15-like domain, and Steroid biosynthetic process: AQU69347.1, AQU69348.1, AQU69350.1, AQU69352.1, AQU71277.1
Mostly uncharacterized, incl. Beta-1,3-glucanase, and X-Pro dipeptidyl-peptidase (S15 family): AQU64976.1, AQU70537.1, BBN63_00560, AQU64979.1, AQU64980.1, AQU64993.1, AQU65807.1, AQU65808.1, AQU66370.1, AQU67476.1, AQU70952.1, AQU71189.1, AQU69075.1, AQU70216.1
Mixed, incl. Beta-1,3-glucanase, and X-Pro dipeptidyl-peptidase (S15 family): AQU66370.1, AQU67476.1, AQU70952.1, AQU71189.1, AQU69075.1, AQU70216.1
Aminoacyl-tRNA synthetase: proS, gltX, AQU66552.1, trpS, argS, trpS-2, metG, aspS, valS, leuS, ileS, tyrS, pheS, AQU69584.1, thrS, hisS
Mixed, incl. Alpha/beta hydrolase fold, and Beta-lactamase-related: AQU64976.1, AQU70537.1, BBN63_00560, AQU64979.1, AQU64980.1, AQU64993.1
Aminoacyl-tRNA synthetase, class Ia, anticodon-binding, and phenylalanyl-tRNA aminoacylation: proS, gltX, AQU66552.1, argS, metG, leuS, ileS, tyrS, pheS, AQU69584.1
Mixed, incl. L-methionine salvage from methylthioadenosine, and Aromatic amino acid family catabolic process: BBN63_00255, AQU64932.1, AQU70528.1, AQU70529.1, BBN63_05145, AQU65719.1, AQU65720.1, AQU65721.1, AQU65722.1, AQU70767.1, AQU70768.1, AQU66360.1, AQU67080.1, AQU67248.1, AQU67364.1, kynU, kynA, AQU67372.1, AQU67374.1, AQU67379.1, speE, AQU67380.1, AQU70921.1, mscL, AQU68203.1, AQU68204.1, AQU68205.1, AQU68206.1, mtnA, AQU68509.1, AQU68602.1, AQU71142.1, hmgA, AQU69455.1, AQU69456.1, AQU69457.1, AQU69837.1, AQU69838.1, AQU69840.1
Mixed, incl. L-methionine salvage from methylthioadenosine, and Cellular biogenic amine metabolic process: BBN63_00255, AQU64932.1, AQU70528.1, AQU70529.1, AQU67364.1, kynU, kynA, AQU67372.1, AQU67374.1, AQU67379.1, speE, AQU67380.1, AQU70921.1, mscL, AQU68203.1, AQU68204.1, AQU68205.1, AQU68206.1, mtnA, AQU68602.1, AQU71142.1, AQU69837.1, AQU69838.1, AQU69840.1
Mixed, incl. L-methionine salvage from methylthioadenosine, and Spermidine biosynthetic process: BBN63_00255, AQU64932.1, AQU70528.1, AQU70529.1, speE, mscL, AQU68203.1, AQU68204.1, AQU68205.1, AQU68206.1, mtnA, AQU68602.1, AQU71142.1, AQU69837.1, AQU69838.1, AQU69840.1
L-methionine salvage from methylthioadenosine: BBN63_00255, AQU64932.1, AQU70528.1, AQU70529.1, speE, AQU68204.1, mtnA
Spermidine biosynthetic process, and Armadillo-type fold: AQU68602.1, AQU71142.1, AQU69837.1, AQU69838.1, AQU69840.1
Anticodon-binding domain of tRNA ligase, and Aminoacyl-tRNA synthetase, class I, anticodon-binding superfamily: proS, gltX, metG, leuS, ileS
Mixed, incl. Tryptophan catabolic process, and Domain of unknown function DUF3152: AQU67364.1, kynU, kynA, AQU67372.1, AQU67374.1, AQU67379.1, AQU67380.1
Mixed, incl. Styrene degradation, and Tyrosine catabolic process: BBN63_05145, AQU65719.1, AQU65720.1, AQU65721.1, AQU65722.1, AQU67080.1, AQU67248.1, AQU68509.1, hmgA, AQU69455.1, AQU69456.1, AQU69457.1
Mixed, incl. Styrene degradation, and Tyrosine catabolic process: AQU67080.1, AQU68509.1, hmgA, AQU69455.1, AQU69456.1, AQU69457.1
Mixed, incl. Tetrahydrobiopterin metabolic process, and Concanavalin A-like lectin/glucanases superfamily: BBN63_05145, AQU65719.1, AQU65720.1, AQU65721.1, AQU65722.1
